AGORA2 Neisseria meningitidis ATCC 13091: Folate metabolism
Organism: Neisseria meningitidis ATCC 13091
22 reactions and 12 genes.
Reactions are grouped by the subsystem they have in other AGORA2 strains.

reaction | equation | compartment | EC | gene rule | PMID
ADCS: 4-amino-4-deoxychorismate synthase | chorismate + L-glutamine → 4-amino-4-deoxychorismate + L-glutamate | cytoplasm | 2.6.1.85 | HMPREF0602_RS108845 or HMPREF0602_RS108845 or HMPREF0602_RS105885 | -
ADCL: 4-aminobenzoate synthase | 4-amino-4-deoxychorismate → 4-Aminobenzoate + H+ + Pyruvate | cytoplasm | 4.1.3.38 | HMPREF0602_RS105885 | -
DHPS: dihydropteroate synthase | 2-Amino-4-hydroxy-6-hydroxymethyl-7,8-dihydropteridine + 4-Aminobenzoate → Dihydropteroate + H2O | cytoplasm | 2.5.1.15 | HMPREF0602_RS112100 | -
DHFS: dihydrofolate synthase | ATP + Dihydropteroate + L-glutamate → ADP + 7,8-Dihydrofolate + H+ + phosphate | cytoplasm | 6.3.2.12 | HMPREF0602_RS107645 and HMPREF0602_RS107645 | -
DHFOR2: dihydrofolate reductase | 7,8-Dihydrofolate + NADP+ ⇌ Folate + NADPH | cytoplasm | 1.5.1.3 | HMPREF0602_RS113440 | -
DHFR: Dihydrofolate Reductase | 7,8-Dihydrofolate + H+ + NADPH ⇌ NADP+ + 5,6,7,8-Tetrahydrofolate | cytoplasm | 1.5.1.3 | HMPREF0602_RS113440 | -
FPGS_tm: TetrahydrofolateL-glutamate gamma-ligase (ADP-forming) | ATP + L-glutamate + 5,6,7,8-Tetrahydrofolate → ADP + H+ + phosphate + Tetrahydrofolyl-[Glu](2) | cytoplasm | 6.3.2.17 | HMPREF0602_RS107645 and HMPREF0602_RS107645 | -
FTHFL: Formate-Tetrahydrofolate Ligase | ATP + Formate + 5,6,7,8-Tetrahydrofolate → 10-Formyltetrahydrofolate + ADP + phosphate | cytoplasm | 6.3.2.17 | HMPREF0602_RS106485 | -
FPGS7: Folylpolyglutamate Synthetase (10Fthf) | 10-Formyltetrahydrofolate + ATP + 4 L-glutamate → 10-formyltetrahydrofolate-[Glu](5) + ADP + 3 H2O + H+ + phosphate | cytoplasm | 6.3.2.17 | HMPREF0602_RS107645 and HMPREF0602_RS107645 | -
MTHFC: Methenyltetrahydrofolate Cyclohydrolase | H2O + 5,10-Methenyltetrahydrofolate ⇌ 10-Formyltetrahydrofolate + H+ | cytoplasm | 3.5.4.9 | HMPREF0602_RS106485 or (HMPREF0602_RS105365 and HMPREF0602_RS105365) | -
FOLD3: dihydropteroate synthase | 2-Amino-4-hydroxy-6-hydroxymethyl-7,8-dihydropteridine diphosphate + 4-Aminobenzoate → Dihydropteroate + Diphosphate | cytoplasm | 2.5.1.15 | HMPREF0602_RS112100 | -
AKP1: alkaline phosphatase (Dihydroneopterin) | 7,8-dihydroneopterin 3-triphosphate(4-) + 3 H2O → Dihydroneopterin + 2 H+ + 3 phosphate | cytoplasm | 3.1.3.1 | - | -
DHNPA: dihydroneopterin aldolase | Dihydroneopterin → 2-Amino-4-hydroxy-6-hydroxymethyl-7,8-dihydropteridine + glycolaldehyde | cytoplasm | 4.1.2.25 | HMPREF0602_RS109110 | -
HPPK: 2-amino-4-hydroxy-6-hydroxymethyldihydropteridine diphosphokinase | 2-Amino-4-hydroxy-6-hydroxymethyl-7,8-dihydropteridine + ATP → 2-Amino-4-hydroxy-6-hydroxymethyl-7,8-dihydropteridine diphosphate + AMP + H+ | cytoplasm | 2.7.6.3 | HMPREF0602_RS107930 | -
DAPMDH: Meso-diaminopimelate D-dehydrogenase | meso-2,6-Diaminoheptanedioate + H2O + NADP+ ⇌ H+ + L-2-Amino-6-oxopimelate + NADPH + Ammonium | cytoplasm | 1.4.1.16 | - | -
FTHFCL: 5-Formethyltetrahydrofolate Cyclo-Ligase | 5-formyltetrahydrofolate(2-) + ATP → ADP + 5,10-Methenyltetrahydrofolate + phosphate | cytoplasm | 6.3.3.2 | HMPREF0602_RS105270 | -
MTHFD: Methylenetetrahydrofolate Dehydrogenase (NADP) | 5,10-Methylenetetrahydrofolate + NADP+ ⇌ 5,10-Methenyltetrahydrofolate + NADPH | cytoplasm | 1.5.1.5 | HMPREF0602_RS105365 and HMPREF0602_RS105365 | -
METFR: methylenetetrahydrofolate reductase NADPH2 | 5-Methyltetrahydrofolate + NADP+ ⇌ 2 H+ + 5,10-Methylenetetrahydrofolate + NADPH | cytoplasm | 1.5.1.20 | HMPREF0602_RS108735 | -
r0120: GTP 7, 8-8, 9-Dihydrolase | GTP + H2O → Formamidopyrimidine nucleoside triphosphate | cytoplasm | 3.5.4.16 | HMPREF0602_RS108200 | -
r0775: Formamidopyrimidine Nucleoside Triphosphate 7, 8-8, 9-Dihydrolase | Formamidopyrimidine nucleoside triphosphate + H2O → 2,5-Diaminopyrimidine nucleoside triphosphate + Formate + H+ | cytoplasm | 3.5.4.16 | HMPREF0602_RS108200 | -
r0777: GTP 7, 8-8, 9-Dihydrolase | 2,5-Diaminopyrimidine nucleoside triphosphate → 2,5-Diamino-6-(5-triphosphoryl-3,4-trihydroxy-2-oxopentyl)- amino-4-oxopyrimidine | cytoplasm | 3.5.4.16 | HMPREF0602_RS108200 | -
r0708: 2-Amino-4-Hydroxy-6- (Erythro-1, 2, 3-Trihydroxypropyl) Dihydropteridine Triphosphate 7, 8-8, 9-Dihydrolase | 7,8-dihydroneopterin 3-triphosphate(4-) + H2O → 2,5-Diamino-6-(5-triphosphoryl-3,4-trihydroxy-2-oxopentyl)- amino-4-oxopyrimidine | cytoplasm | 3.5.4.16 | HMPREF0602_RS108200 | -

Genes: HMPREF0602_RS105885, HMPREF0602_RS108845, HMPREF0602_RS113440, HMPREF0602_RS107645, HMPREF0602_RS109110, HMPREF0602_RS112100, HMPREF0602_RS105270, HMPREF0602_RS106485, HMPREF0602_RS107930, HMPREF0602_RS108735, HMPREF0602_RS105365, HMPREF0602_RS108200